CTP biosynthesis via de novo pathway in Ketobacter alkanivorans

Class: Pyrimidine metabolism. Proteins placed by automatic annotation (unreviewed entries).

Sub-pathway: UDP from UMP (UMPK route)
Step 1 of 1: UMP kinase (EC 2.7.4.22). Genes: pyrH (Kalk_04580, A0A2K9LHM6)
  UMP + ATP = UDP + ADP [RHEA:24400]

Sub-pathway: CTP from UDP
Step 2 of 2: CTP synthase (glutamine hydrolyzing) (EC 6.3.4.2). Genes: pyrG (Kalk_04375, A0A2K9LH48)
  UTP + L-glutamine + ATP + H2O = CTP + L-glutamate + ADP + phosphate + 2 H(+) [RHEA:26426]
  L-glutamine + H2O = L-glutamate + NH4(+) [RHEA:15889]
  UTP + NH4(+) + ATP = CTP + ADP + phosphate + 2 H(+) [RHEA:16597]
